MapMan bin: Cellular respiration > tricarboxylic acid cycle > fumarase
Species: Zoysia japonica ssp. nagirizaki
Database: MapMan bin assignment (PLAZA 5.0)
Identifier: 2.3.7
Parent bin: Cellular respiration > tricarboxylic acid cycle

Genes assigned to this bin (2):
- Zjn_sc00002.1.g01890.1.sm.mkhc
- Zjn_sc00003.1.g00980.1.sm.mkhc
